Ethylene biosynthesis via 2-oxoglutarate in Pseudomonas frederiksbergensis

Class: Alkene biosynthesis. Proteins placed by automatic annotation (unreviewed entries).

Member: 2-oxoglutarate/L-arginine monooxygenase/decarboxylase (succinate-forming) (EC 1.14.20.7); 2-oxoglutarate dioxygenase (ethylene-forming) (EC 1.13.12.19). Genes: BK666_24035 (A0A423JVX8)
  L-arginine + 2-oxoglutarate + O2 = guanidine + L-glutamate 5-semialdehyde + succinate + CO2 [RHEA:31535]
  2-oxoglutarate + O2 + 2 H(+) = ethene + 3 CO2 + H2O [RHEA:31523]
Other members. Genes: BK666_03580 (A0A423KH98)
